Protein ubiquitination in Plasmodium berghei ANKA

Class: Protein modification. Proteins placed by automatic annotation (unreviewed entries).

Other members. Genes: PBANKA_0102200 (A0A509ADN4), PBANKA_0406800 (A0A509AHM6), PBANKA_1006800 (A0A509AJG1), PBANKA_0704100 (A0A509AMI6), PBANKA_1142900 (A0A509AQ46), PBANKA_1451600 (A0A509AS92), PBANKA_1126000 (A0A509ASQ1), PBANKA_1440700 (A0A509AV22)
